Aromatic Compounds Degradation, B Ketoadipate pathway in Paludisphaera borealis PX4
Subsystem of EMBL GEMs Paludisphaera borealis PX4, a genome-scale metabolic model of Paludisphaera borealis PX4. It holds 7 reactions and 3 genes.
The model file names no subsystems; reactions are grouped by the subsystem or pathway that their identifiers have in BiGG, VMH, KEGG or MetaCyc, so a group may be only a fragment of its pathway.

1. Benzoate 1,2-dioxygenase, EC 1.14.12.10
   H+ + NADH + O2 + Benzoate => NAD+ + Cis-1,2-Dihydroxycyclohexa-3,5-diene-1-carboxylate  (cytosol)

2. 1,2-dihydrodihydroxybenzoate dehydrogenase, EC 1.3.1.25
   NAD+ + Cis-1,2-Dihydroxycyclohexa-3,5-diene-1-carboxylate => CO2 + NADH + Catechol  (cytosol)
   Genes: WP_076351029.1

3. Dehydroshikimate dehydratase, EC 4.2.1.118
   3-Dehydroshikimate => H2O + 3,4-Dihydroxybenzoate  (cytosol)
   Genes: WP_076350202.1

4. Protocatechuate 3 4 dioxygenase, EC 1.13.11.3
   O2 + 3,4-Dihydroxybenzoate => 2 H+ + Cis,cis-Butadiene-1,2,4-tricarboxylate  (cytosol)

5. MUCCY kt, EC 5.5.1.2
   H+ + Cis,cis-Butadiene-1,2,4-tricarboxylate => 4-Carboxymuconolactone  (cytosol)

6. 3-oxoadipate enol-lactone hydrolase, EC 3.1.1.24
   H2O + 5-Oxo-4,5-dihydrofuran-2-acetate => H+ + 3-Oxoadipate  (cytosol)
   Genes: WP_076350148.1

7. 3-oxoadipate CoA-transferase, EC 2.8.3.6
   Succinyl-CoA + 3-Oxoadipate => 3-Oxoadipyl-CoA + Succinate  (cytosol)